Pathway: Non-homologous end-joining - Parapusillimonas sp. JC17
KEGG pathway pajc03450
Organism: Parapusillimonas sp. JC17 (Prokaryotes > Bacteria > Betaproteobacteria > Parapusillimonas)
Derived from the reference map by orthology, which does not show that the pathway is active here.
Only part of this genome's gene assignments is listed here.
Class: Genetic Information Processing > Replication and repair

Genes
* ligD (ACSBPU_14925): bifunctional non-homologous end joining protein LigD [K01971; EC 6.5.1.1]
